# Fructose and mannose metabolism - Woronichinia naegeliana
KEGG pathway wna00051
Organism: Woronichinia naegeliana (Prokaryotes > Bacteria > Cyanobacteriota > Woronichinia)
The steps and any description are KEGG's general ones. This genome's genes are matched to them by orthology.
Only part of this genome's gene assignments is listed here.
Class: Metabolism > Carbohydrate metabolism

GDP-Man biosynthesis, Fru-6P => GDP-Man (module M01000, complete in this genome)
1. D-Fructose 6-phosphate <=> D-Mannose 6-phosphate. D-Mannose 6-phosphate <=> D-Fructose 6-phosphate (R00772, EC 5.3.1.8). Catalysed by mannose-6-phosphate isomerase: KA717_03550, KA717_31665.
2. D-Mannose 6-phosphate <=> D-Mannose 1-phosphate (R01818, EC 5.4.2.8). Catalysed by mannose-1-phosphate guanylyltransferase / phosphomannomutase: KA717_06365.
3. D-Mannose 1-phosphate => GDP-mannose. GTP + D-Mannose 1-phosphate <=> Diphosphate + GDP-mannose (R00885, EC 2.7.7.13). Catalysed by mannose-1-phosphate guanylyltransferase: KA717_30555; mannose-1-phosphate guanylyltransferase: KA717_07585; mannose-1-phosphate guanylyltransferase / phosphomannomutase: KA717_06365.

GDP-L-Fuc biosynthesis, GDP-Man => GDP-L-Fuc (module M01016, complete in this genome)
1. GDP-mannose => GDP-4-dehydro-6-deoxy-D-mannose. GDP-mannose <=> GDP-4-dehydro-6-deoxy-D-mannose + H2O (R00888, EC 4.2.1.47). Catalysed by GDPmannose 4,6-dehydratase: KA717_00655, gmd (KA717_05400).
2. GDP-4-dehydro-6-deoxy-D-mannose => GDP-L-fucose. GDP-L-fucose + NADP+ <=> GDP-4-dehydro-6-deoxy-D-mannose + NADPH + H+ (R05692, EC 1.1.1.271). Catalysed by GDP-L-fucose synthase: KA717_05395.

Further reactions
- D-Fructose 6-phosphate => D-Fructose 1,6-bisphosphate. ATP + D-Fructose 6-phosphate <=> ADP + D-Fructose 1,6-bisphosphate (R00756, EC 2.7.1.11). Catalysed by ATP-dependent phosphofructokinase / diphosphate-dependent phosphofructokinase: KA717_36700.
- D-Fructose 1,6-bisphosphate => D-Fructose 6-phosphate. D-Fructose 1,6-bisphosphate + H2O <=> D-Fructose 6-phosphate + Orthophosphate (R00762, EC 3.1.3.11). Catalysed by fructose-1,6-bisphosphatase I: fbp (KA717_21505); fructose-1,6-bisphosphatase II / sedoheptulose-1,7-bisphosphatase: glpX (KA717_34565).
- D-Fructose 6-phosphate <=> D-Fructose 1,6-bisphosphate. Diphosphate + D-Fructose 6-phosphate <=> Orthophosphate + D-Fructose 1,6-bisphosphate (R00764, EC 2.7.1.90). Catalysed by ATP-dependent phosphofructokinase / diphosphate-dependent phosphofructokinase: KA717_36700.
- D-Fructose 1,6-bisphosphate <=> D-Glyceraldehyde 3-phosphate. D-Fructose 1,6-bisphosphate <=> Glycerone phosphate + D-Glyceraldehyde 3-phosphate (R01068, EC 4.1.2.13). Catalysed by fructose-bisphosphate aldolase, class II: fba (KA717_34560).
- D-Glyceraldehyde 3-phosphate <=> Glycerone phosphate (R01015, EC 5.3.1.1). Catalysed by triosephosphate isomerase (TIM): tpiA (KA717_24430).
- D-Fructose 1-phosphate <=> Glycerone phosphate + D-Glyceraldehyde (R02568, EC 4.1.2.13). Catalysed by fructose-bisphosphate aldolase, class II: fba.

Modules complete in this genome
- GDP-L-Fuc biosynthesis, GDP-Man => GDP-L-Fuc (M01016)
- GDP-Man biosynthesis, Fru-6P => GDP-Man (M01000)
